Organism: Microcella frigidaquae. Proteins placed by automatic annotation (unreviewed entries).

Sub-pathway: isopentenyl diphosphate from 1-deoxy-D-xylulose 5-phosphate
Step 1 of 6: 1-deoxy-D-xylulose-5-phosphate reductoisomerase (EC 1.1.1.267). Genes: dxr (BJ959_002366, A0A840X923)
  2-C-methyl-D-erythritol 4-phosphate + NADP(+) = 1-deoxy-D-xylulose 5-phosphate + NADPH + H(+) [RHEA:13717]
Step 3 of 6: 4-(cytidine 5'-diphospho)-2-C-methyl-D-erythritol kinase (EC 2.7.1.148). Genes: ispE (BJ959_000994, A0A840XLJ5)
  4-CDP-2-C-methyl-D-erythritol + ATP = 4-CDP-2-C-methyl-D-erythritol 2-phosphate + ADP + H(+) [RHEA:18437]
Step 4 of 6: 2-C-methyl-D-erythritol 2,4-cyclodiphosphate synthase (EC 4.6.1.12); 2-C-methyl-D-erythritol 4-phosphate cytidylyltransferase (EC 2.7.7.60). Genes: ispDF (BJ959_001912, A0A840XJE7)
  4-CDP-2-C-methyl-D-erythritol 2-phosphate = 2-C-methyl-D-erythritol 2,4-cyclic diphosphate + CMP [RHEA:23864]
  2-C-methyl-D-erythritol 4-phosphate + CTP + H(+) = 4-CDP-2-C-methyl-D-erythritol + diphosphate [RHEA:13429]
Step 5 of 6: (E)-4-hydroxy-3-methylbut-2-enyl-diphosphate synthase (flavodoxin) (EC 1.17.7.3). Genes: ispG (BJ959_002368, A0A840XK65)
  (2E)-4-hydroxy-3-methylbut-2-enyl diphosphate + oxidized [flavodoxin] + H2O + 2 H(+) = 2-C-methyl-D-erythritol 2,4-cyclic diphosphate + reduced [flavodoxin] [RHEA:43604]
Step 6 of 6: 4-hydroxy-3-methylbut-2-enyl diphosphate reductase (EC 1.17.7.4). Genes: ispH (BJ959_000925, A0A840XND5)
  isopentenyl diphosphate + 2 oxidized [2Fe-2S]-[ferredoxin] + H2O = (2E)-4-hydroxy-3-methylbut-2-enyl diphosphate + 2 reduced [2Fe-2S]-[ferredoxin] + 2 H(+) [RHEA:24488]
  dimethylallyl diphosphate + 2 oxidized [2Fe-2S]-[ferredoxin] + H2O = (2E)-4-hydroxy-3-methylbut-2-enyl diphosphate + 2 reduced [2Fe-2S]-[ferredoxin] + 2 H(+) [RHEA:24825]

Pathway: isopentenyl diphosphate biosynthesis via DXP pathway (isoprenoid biosynthesis) in Microcella frigidaquae.
